GDP-L-fucose biosynthesis via de novo pathway in Cellulophaga lytica DSM 7489

Class: Nucleotide-sugar biosynthesis. Proteins placed by automatic annotation (unreviewed entries).

Sub-pathway: GDP-L-fucose from GDP-alpha-D-mannose
Step 2 of 2: GDP-L-fucose synthase (EC 1.1.1.271). Genes: fcl (Celly_2620, F0R9U2)
  GDP-beta-L-fucose + NADP(+) = GDP-4-dehydro-alpha-D-rhamnose + NADPH + H(+) [RHEA:18885]
